Enterococcus faecium VB13828
============================

Carbohydrate-active enzymes of this genome, by CAZy family (locus or protein name [GenBank protein]).
Taxonomy ID: 1352
Lineage: cellular organisms; Bacteria; Bacillati; Bacillota; Bacilli; Lactobacillales; Enterococcaceae; Enterococcus
Glycoside Hydrolases (GH) in 58 proteins; GlycosylTransferases (GT) in 24 proteins; Polysaccharide Lyases (PL) in 1 proteins; Carbohydrate Esterases (CE) in 4 proteins; Auxiliary Activitys (AA) in 1 proteins; Carbohydrate-Binding Modules (CBM) in 10 proteins

GH1
  J4767_04865 [QTG78532.1]
  J4767_13925 (LacG) [QTG79240.1]
  J4767_00160 (LacG) [QTG77696.1]
  J4767_09500 [QTG77027.1]
  J4767_14235 (LacG) [QTG79000.1]
  J4767_10935 [QTG77289.1]
  J4767_02665 [QTG78150.1]
  J4767_01520 [QTG77943.1]
  J4767_02725 [QTG78159.1]
  J4767_01505 [QTG77940.1]
GH2
  J4767_07450 [QTG76657.1]
GH3
  J4767_02715 [QTG78157.1]
GH4
  J4767_14145 [QTG79243.1]
  J4767_09505 [QTG77028.1]
GH13
  J4767_14175 (GtfA) [QTG78989.1]
  J4767_01500 [QTG77939.1]
  J4767_12935 [QTG77632.1]
  J4767_01220 [QTG77894.1]
  J4767_14170 (fragment) [QTG78988.1]
  J4767_06560 [QTG78842.1]
  J4767_01900 (TreC) [QTG78013.1]
GH23
  J4767_04975 [QTG78553.1]
GH28
  J4767_11915 [QTG77464.1]
  J4767_11885 [QTG77459.1]
GH32
  J4767_13860 [QTG79206.1]
  J4767_14350 [QTG79020.1]
GH33
  J4767_08510 (fragment) [QTG76850.1]
  J4767_08515 (fragment) [QTG76851.1]
GH35
  J4767_08455 [QTG76839.1]
GH36
  J4767_14855 [QTG79096.1]
  J4767_14165 [QTG78987.1]
  J4767_07455 [QTG76658.1]
GH38
  J4767_12005 [QTG77482.1]
GH43
  J4767_11215 [QTG77343.1]
GH43+CBM91
  J4767_11895 [QTG77461.1]
GH51
  J4767_11245 [QTG77347.1]
  J4767_11220 [QTG77344.1]
GH53+CBM61
  J4767_00175 [QTG77699.1]
GH65
  J4767_01705 [QTG77977.1]
  J4767_12900 [QTG77625.1]
GH73
  J4767_05500 [QTG78651.1]
  J4767_01860 [QTG78005.1]
  J4767_13370 [QTG79126.1]
  J4767_12740 [QTG77593.1]
GH73+CBM50+CBM50+CBM50+CBM50+CBM50+CBM50
  J4767_12160 [QTG77509.1]
GH78
  J4767_06435 [QTG78820.1]
GH85
  J4767_00935 (fragment) [QTG77844.1]
GH88
  J4767_10355 [QTG77185.1]
GH92
  J4767_12020 [QTG77485.1]
GH105
  J4767_11920 [QTG77465.1]
  J4767_01005 [QTG77855.1]
GH125
  J4767_12010 [QTG77483.1]
GH154
  J4767_10350 [QTG77184.1]
GH170
  J4767_02825 [QTG78178.1]
  J4767_06020 [QTG78744.1]
GH172
  J4767_03090 [QTG78227.1]
GT1
  J4767_04685 [QTG78499.1]
GT2
  J4767_04110 [QTG78409.1]
  J4767_04105 [QTG78892.1]
  J4767_01155 [QTG77881.1]
  J4767_02430 [QTG78108.1]
  J4767_04025 [QTG78393.1]
  J4767_04035 [QTG78395.1]
  J4767_04115 [QTG78410.1]
  J4767_09365 [QTG77001.1]
GT2+GT2
  J4767_04095 [QTG78407.1]
GT4
  J4767_04325 [QTG78448.1]
  J4767_04330 [QTG78449.1]
  J4767_09355 [QTG76999.1]
GT8
  J4767_06925 [QTG76556.1]
  J4767_06930 [QTG76557.1]
GT28
  J4767_03540 (MurG) [QTG78310.1]
GT51
  J4767_11990 [QTG77479.1]
  J4767_06155 [QTG78768.1]
  J4767_09555 [QTG77037.1]
GT119
  J4767_05700 [QTG78690.1]
  J4767_02455 [QTG78113.1]
  J4767_15225 [QTG79310.1]
GT133
  J4767_09350 [QTG76998.1]
GTnc
  J4767_04030 [QTG78394.1]
PL9
  J4767_02355 [QTG78094.1]
CE4
  J4767_09915 [QTG77103.1]
CE8
  J4767_11905 (fragment) [QTG77463.1]
CE9
  J4767_05435 (NagA) [QTG78639.1]
CE12
  J4767_11970 [QTG77475.1]
AA10
  J4767_04250 [QTG78433.1]
CBM32
  J4767_08425 (fragment) [QTG76833.1]
CBM34+GH13
  J4767_06705 [QTG76516.1]
CBM40+GH33
  J4767_08520 (fragment) [QTG76852.1]
CBM50
  J4767_05840 [QTG78712.1]
  J4767_05385 [QTG78632.1]
  J4767_05075 [QTG78573.1]
  J4767_02150 [QTG78056.1]